Organism: Blautia faecicola. Proteins placed by automatic annotation (unreviewed entries).

Member: methylenetetrahydrofolate reductase (NADH) (EC 1.5.1.54); methylenetetrahydrofolate reductase [NAD(P)H] (EC 1.5.1.20). Genes: ETP43_06385 (A0A4Q1RGW2)
  (6S)-5-methyl-5,6,7,8-tetrahydrofolate + NAD(+) = (6R)-5,10-methylene-5,6,7,8-tetrahydrofolate + NADH + H(+) [RHEA:19821]
Member: formate--tetrahydrofolate ligase (EC 6.3.4.3). Genes: fhs (ETP43_07070, A0A4Q1RH81), fhs (ETP43_13685, A0A4Q1RK61)
  (6S)-5,6,7,8-tetrahydrofolate + formate + ATP = (6R)-10-formyltetrahydrofolate + ADP + phosphate [RHEA:20221]
Member: methylenetetrahydrofolate dehydrogenase (NADP(+)) (EC 1.5.1.5); methenyltetrahydrofolate cyclohydrolase (EC 3.5.4.9). Genes: folD (ETP43_07080, A0A4Q1RHB4)
  (6R)-5,10-methylene-5,6,7,8-tetrahydrofolate + NADP(+) = (6R)-5,10-methenyltetrahydrofolate + NADPH [RHEA:22812]
  (6R)-5,10-methenyltetrahydrofolate + H2O = (6R)-10-formyltetrahydrofolate + H(+) [RHEA:23700]

Pathway: tetrahydrofolate interconversion (one-carbon metabolism) in Blautia faecicola.
